Glycolysis in Methylophaga lonarensis MPL

Class: Carbohydrate degradation. Proteins placed by automatic annotation (unreviewed entries).

Sub-pathway: D-glyceraldehyde 3-phosphate and glycerone phosphate from D-glucose
Step 2 of 4: glucose-6-phosphate isomerase (EC 5.3.1.9). Genes: pgi (MPL1_10702, M7PPL0)
  alpha-D-glucose 6-phosphate = beta-D-fructose 6-phosphate [RHEA:11816]
Step 4 of 4: fructose-bisphosphate aldolase (EC 4.1.2.13). Genes: MPL1_10347 (M7PPP3)
  beta-D-fructose 1,6-bisphosphate = D-glyceraldehyde 3-phosphate + dihydroxyacetone phosphate [RHEA:14729]

Sub-pathway: D-glyceraldehyde 3-phosphate from glycerone phosphate
Step 1 of 1: triose-phosphate isomerase (EC 5.3.1.1). Genes: MPL1_09055 (M7NZK4), MPL1_06220 (M7P126)
  D-glyceraldehyde 3-phosphate = dihydroxyacetone phosphate [RHEA:18585]

Sub-pathway: pyruvate from D-glyceraldehyde 3-phosphate
Step 2 of 5: phosphoglycerate kinase (EC 2.7.2.3). Genes: pgk (MPL1_10337, M7NYX6)
  (2R)-3-phosphoglycerate + ATP = (2R)-3-phospho-glyceroyl phosphate + ADP [RHEA:14801]
Step 3 of 5: phosphoglycerate mutase (2,3-diphosphoglycerate-dependent) (EC 5.4.2.11); phosphoglycerate mutase (2,3-diphosphoglycerate-independent) (EC 5.4.2.12). Genes: gpmI (MPL1_09662, M7PQ18)
  (2R)-2-phosphoglycerate = (2R)-3-phosphoglycerate [RHEA:15901]
Step 4 of 5: phosphopyruvate hydratase (EC 4.2.1.11). Genes: eno (MPL1_10162, M7PPS2)
  (2R)-2-phosphoglycerate = phosphoenolpyruvate + H2O [RHEA:10164]
Step 5 of 5: pyruvate kinase (EC 2.7.1.40). Genes: MPL1_10342 (M7NUH7)
  pyruvate + ATP = phosphoenolpyruvate + ADP + H(+) [RHEA:18157]
